One subsystem of AGORA2 Oxalobacter formigenes HOxBLS, a genome-scale metabolic model of Oxalobacter formigenes HOxBLS, version 2.01: 9 reactions and 10 genes.
Reactions are grouped by the subsystem they have in other AGORA2 strains.

1. glutamate racemase, EC 5.1.1.3
   D-Glutamate <=> L-glutamate  (cytoplasm)
   Genes: 556268.6.777.peg

2. L-Alanine Transaminase, EC 2.6.1.2
   2-Oxoglutarate + L-alanine <=> L-glutamate + Pyruvate  (cytoplasm)
   Genes: 556268.6.2320.peg

3. Glutamine Synthetase, EC 6.3.1.2
   ATP + L-glutamate + Ammonium => ADP + L-glutamine + H+ + phosphate  (cytoplasm)
   Genes: 556268.6.719_18.peg

4. glutaminase, EC 1.4.1.13, 1.4.7.1, 3.5.1.2, 3.5.1.38, 4.3.3.6, 6.3.4.2, 6.3.5.2, 6.3.5.4, 6.3.5.5
   L-glutamine + H2O => L-glutamate + Ammonium  (cytoplasm)
   Genes: 556268.6.727.peg

5. Glutamate Decarboxylase, EC 4.1.1.15
   L-glutamate + H+ => 4-Aminobutanoate + CO2  (cytoplasm)
   Genes: 556268.6.peg.728

6. glutamate dehydrogenase (NADP), EC 1.4.1.4
   L-glutamate + H2O + NADP+ <=> 2-Oxoglutarate + H+ + NADPH + Ammonium  (cytoplasm)
   Genes: 556268.6.1789_8.peg

7. L-Glutamate:NADP+ oxidoreductase (transaminating), EC 1.4.1.13
   2 L-glutamate + NADP+ <=> 2-Oxoglutarate + L-glutamine + H+ + NADPH  (cytoplasm)
   Genes: 556268.6.peg.1731 and 556268.6.peg.1732

8. glutamate synthase (NADH2), EC 1.4.1.13
   2-Oxoglutarate + L-glutamine + H+ + NADH => 2 L-glutamate + NAD+  (cytoplasm)
   Genes: 556268.6.1731_2.peg or 556268.6.1732_1.peg

9. glutamate synthase (NADPH), EC 1.4.1.13
   2-Oxoglutarate + L-glutamine + H+ + NADPH => 2 L-glutamate + NADP+  (cytoplasm)
   Genes: 556268.6.peg.1731 and 556268.6.peg.1732

Genes: 556268.6.2320.peg, 556268.6.719_18.peg, 556268.6.peg.728, 556268.6.1789_8.peg, 556268.6.727.peg, 556268.6.peg.1731, 556268.6.peg.1732, 556268.6.777.peg, 556268.6.1731_2.peg, 556268.6.1732_1.peg

Subsystem: Glutamate metabolism